Hexose metabolism in Alistipes timonensis JC136

Class: Carbohydrate metabolism. Proteins placed by automatic annotation (unreviewed entries).

Member: aldose 1-epimerase (EC 5.1.3.3). Genes: SAMN05444145_1025 (A0A1H3YWF0), SAMN05444145_102208 (A0A1H3ZGZ4), SAMN05444145_10627 (A0A1H4DTM3), SAMN05444145_11331 (A0A1H4FXI9)
  alpha-D-glucose = beta-D-glucose [RHEA:10264]
